Osmoregulated periplasmic glucan (OPG) biosynthesis in Luteimonas viscosa

Class: Glycan metabolism. Proteins placed by automatic annotation (unreviewed entries).

Other members. Genes: FZO89_06465 (A0A5D4XSH4)
